A KEGG organism pathway
Organism: Pseudomonas taetrolens (Prokaryotes > Bacteria > other Gammaproteobacteria > Pseudomonas)
The steps and any description are KEGG's general ones. This genome's genes are matched to them by orthology.

## Reaction sequence 1
Step 1: Nitrate <=> Nitrite. Nitrite + Acceptor + H2O <=> Nitrate + Reduced acceptor (R00798, EC 1.7.99.-). Catalysed by assimilatory nitrate reductase catalytic subunit: narB (NCTC10697_03874).
Step 2: Nitrite => Ammonia. Ammonia + 3 NAD+ + 2 H2O <=> Nitrite + 3 NADH + 3 H+ (R00787, EC 1.7.1.15). Catalysed by nitrite reductase (NADH) large subunit: rubB (NCTC10697_01916); nitrite reductase (NADH) small subunit: nirD (NCTC10697_01917).

## Further reactions
* Carbamoyl phosphate => Carbamate. ATP + Carbamate <=> ADP + Carbamoyl phosphate (R01395, EC 2.7.2.2). Catalysed by carbamate kinase: arcC1 (NCTC10697_03384).
* Ammonia => L-Glutamine. ATP + L-Glutamate + Ammonia <=> ADP + Orthophosphate + L-Glutamine (R00253, EC 6.3.1.2). Catalysed by glutamine synthetase: puuA_1 (NCTC10697_00206), puuA_2 (NCTC10697_00209), puuA_3 (NCTC10697_01392), glnA3 (NCTC10697_03274), glnA (NCTC10697_04258).
* L-Glutamate <=> Ammonia. L-Glutamate + NAD+ + H2O <=> 2-Oxoglutarate + Ammonia + NADH + H+ (R00243, EC 1.4.1.2). Catalysed by glutamate dehydrogenase: gdhB (NCTC10697_02030).
* L-Glutamate <=> Ammonia. L-Glutamate + NADP+ + H2O <=> 2-Oxoglutarate + Ammonia + NADPH + H+ (R00248, EC 1.4.1.13, 1.4.1.4). Catalysed by glutamate dehydrogenase (NADP+): gdhA2 (NCTC10697_00731); glutamate synthase (NADPH) large chain: gltB_2 (NCTC10697_04183); glutamate synthase (NADPH) small chain: gltD_2 (NCTC10697_04182).
* L-Glutamine => L-Glutamate. 2 L-Glutamate + NADP+ <=> L-Glutamine + 2-Oxoglutarate + NADPH + H+ (R00114, EC 1.4.1.13). Catalysed by glutamate synthase (NADPH) large chain: gltB_2; glutamate synthase (NADPH) small chain: gltD_2.
* CO2 => HCO3-. HCO3- + H+ <=> CO2 + H2O (R10092, EC 4.2.1.1). Catalysed by carbonic anhydrase: cynT1_1 (NCTC10697_00127), cynT1_2 (NCTC10697_01843), can (NCTC10697_03733); carbonic anhydrase: cah (NCTC10697_00210); carbonic anhydrase: yrdA_2 (NCTC10697_01892).
* 2-Nitropropane => Nitrite. Ethylnitronate + Oxygen + Reduced FMN <=> Acetaldehyde + Nitrite + FMN + H2O (R00025, EC 1.13.12.16). Catalysed by nitronate monooxygenase: NCTC10697_00487, NCTC10697_02053.

## Other genes on the map
* narT (NCTC10697_03871): putative nitrate transporter [K02575]

The pathway described above: Nitrogen metabolism - Pseudomonas taetrolens
KEGG pathway ptae00910
Class: Metabolism > Energy metabolism

The biological process of the nitrogen cycle is a complex interplay among different microorganisms catalyzing different reactions, where nitrogen is found in various oxidation states ranging from +5 in nitrate to -3 in ammonia. The core nitrogen cycle involves four reduction pathways and two oxidation pathways. Nitrogen fixation is the process of reducing atmospheric molecular nitrogen to ammonia, a biologically useful reduced form incorporated into amino acids and other vital compounds. The ability of fixing atmospheric nitrogen by the nitrogenase enzyme complex is present in restricted prokaryotes (diazotrophs). The other reduction pathways are assimilatory nitrate reduction and dissimilatory nitrate reduction both for conversion to ammonia, and denitrification. Denitrification is a respiration in which nitrate or nitrite is reduced as a terminal electron acceptor under low oxygen or anoxic conditions, producing gaseous nitrogen compounds (N2, NO and N2O) to the atmosphere. The two oxidation pathways are nitrification and anaerobic ammonium oxidation (anammox). Nitrification is the oxidation of ammonia (NH3) with oxygen into nitrite followed by the oxidation of nitrite into nitrate. The first step is performed by ammonia-oxidizing microorganisms (e.g., Nitrosomonas and Nitrosococcus) and the second step by nitrite-oxidizing microorganisms (e.g., Nitrobacter). Anammox is a biochemical process of oxidizing ammonium (NH4+) into dinitrogen gas (N2) using nitrite as an electron acceptor. It occurs in the anammoxosome, a membrane bound compartment inside the cytoplasm, of anammox bacteria (e.g., Planctomycetes).
